Protoporphyrin-IX biosynthesis in Mucisphaera calidilacus

Class: Porphyrin-containing compound metabolism. Proteins placed by automatic annotation (unreviewed entries).

Sub-pathway: 5-aminolevulinate from L-glutamyl-tRNA(Glu)
Step 1 of 2: glutamyl-tRNA reductase (EC 1.2.1.70). Genes: hemA (Pan265_21420, A0A518BZ79)
  (S)-4-amino-5-oxopentanoate + tRNA(Glu) + NADP(+) = L-glutamyl-tRNA(Glu) + NADPH + H(+) [RHEA:12344]
Step 2 of 2: glutamate-1-semialdehyde 2,1-aminomutase (EC 5.4.3.8). Genes: hemL (Pan265_10020, A0A518BVZ3)
  (S)-4-amino-5-oxopentanoate = 5-aminolevulinate [RHEA:14265]

Sub-pathway: coproporphyrinogen-III from 5-aminolevulinate
Step 1 of 4: porphobilinogen synthase (EC 4.2.1.24). Genes: hemB (Pan265_23290, A0A518BZR6)
  2 5-aminolevulinate = porphobilinogen + 2 H2O + H(+) [RHEA:24064]
